A KEGG organism pathway
Organism: Streptococcus gwangjuensis (Prokaryotes > Bacteria > Bacilli > Streptococcus)
The steps and any description are KEGG's general ones. This genome's genes are matched to them by orthology.

## Genes
- mfd (D7D53_09050): transcription-repair coupling factor [K03723; EC 5.6.2.4]
- uvrA (D7D53_09805): excinuclease ABC subunit UvrA [K03701]
- uvrB (D7D53_03770): excinuclease ABC subunit B [K03702]
- uvrC (D7D53_01405): excinuclease ABC subunit UvrC [K03703]
- pcrA (D7D53_03810): DNA helicase PcrA [K03657; EC 5.6.2.4]
- polA (D7D53_09290): DNA polymerase I [K02335; EC 2.7.7.7]
- ligA (D7D53_03935): NAD-dependent DNA ligase LigA [K01972; EC 6.5.1.2]

This pathway is Nucleotide excision repair - Streptococcus gwangjuensis.
KEGG pathway sgw03420
Class: Genetic Information Processing > Replication and repair
